Organism: Candidatus Desulfofervidus auxilii. Proteins placed by automatic annotation (unreviewed entries).

Member: thymidylate synthase (FAD) (EC 2.1.1.148). Genes: thyX (HS1_000818, A0A7U4QJQ1)
  dUMP + (6R)-5,10-methylene-5,6,7,8-tetrahydrofolate + NADPH + H(+) = dTMP + (6S)-5,6,7,8-tetrahydrofolate + NADP(+) [RHEA:29043]

Pathway: dTTP biosynthesis (pyrimidine metabolism) in Candidatus Desulfofervidus auxilii.
